Monobactam biosynthesis - Hydrocurvibacter mobilis
KEGG pathway hmz00261
Organism: Hydrocurvibacter mobilis (Prokaryotes > Bacteria > Campylobacterota > Hydrocurvibacte)
Projected from a reference pathway through KEGG orthologs, so not all of it need apply to this organism.
Only part of this genome's gene assignments is listed here.
Class: Metabolism > Biosynthesis of other secondary metabolites

## Reactions
  Pyruvate + L-Aspartate 4-semialdehyde => (2S,4S)-4-Hydroxy-2,3,4,5-tetrahydrodipicolinate. L-Aspartate 4-semialdehyde + Pyruvate <=> (2S,4S)-4-Hydroxy-2,3,4,5-tetrahydrodipicolinate + H2O (R10147, EC 4.3.3.7). Catalysed by 4-hydroxy-tetrahydrodipicolinate synthase: dapA (WCX87_06115).
  (2S,4S)-4-Hydroxy-2,3,4,5-tetrahydrodipicolinate => 2,3,4,5-Tetrahydrodipicolinate. 2,3,4,5-Tetrahydrodipicolinate + NAD+ + H2O <=> (2S,4S)-4-Hydroxy-2,3,4,5-tetrahydrodipicolinate + NADH + H+ (R04198, EC 1.17.1.8). Catalysed by 4-hydroxy-tetrahydrodipicolinate reductase: dapB (WCX87_09925).
  (2S,4S)-4-Hydroxy-2,3,4,5-tetrahydrodipicolinate => 2,3,4,5-Tetrahydrodipicolinate. 2,3,4,5-Tetrahydrodipicolinate + NADP+ + H2O <=> (2S,4S)-4-Hydroxy-2,3,4,5-tetrahydrodipicolinate + NADPH + H+ (R04199, EC 1.17.1.8). Catalysed by 4-hydroxy-tetrahydrodipicolinate reductase: dapB.
